Sulfur metabolism in Phocaeicola faecalis
Subsystem of 2786956.3 (emmamglass/ProbioticsAndWomensHealth), a genome-scale metabolic model of Phocaeicola faecalis. It holds 4 reactions and 3 genes.
The model file names no subsystems; reactions are grouped by the subsystem or pathway that their identifiers have in BiGG, VMH, KEGG or MetaCyc, so a group may be only a fragment of its pathway.
Identifiers like bdo:EL88_16055 are KEGG genes, often of other species, which seem to stand in for this genome's matching genes.

reaction | equation | compartment | EC | gene rule | PMID
rxn33222_c: 3'-Phospho-5'-Adenylyl Sulfate 3'-Phosphohydrolase | 3-phosphoadenylylsulfate + H2O → APS + Phosphate | cytosol | 3.1.3.7 | bdo:EL88_16055 | -
rxn04961_c: thiosulfate:6-decylubiquinone oxidoreductase | Decylubiquinone + 2 H2S2O3 ⇌ Decylubiquinol + Tetrathionate | cytosol | 1.8.5.2 | clg:Calag_1231 | -
rxn07204_c: alkanesulfonate, reduced-FMN:oxygen oxidoreductase | Alkanesulfonate + O2 + FMNH2 ⇌ H2O + FMN + Sulfite + RCHO | cytosol | 1.14.14.5 | pam:PANA_1376 | -
rxn00949_c: L-Homocysteine Hydrogen-Sulfide-Lyase (Deaminating; 2-Oxobutanoate-Forming) | H2O + Homocysteine → NH3 + H+ + 2-Oxobutyrate + H2S | cytosol | 4.4.1.2 | - | -